# RNA degradation - Tepiditoga spiralis
KEGG pathway ocy03018
Organism: Tepiditoga spiralis (Prokaryotes > Bacteria > Thermotogota > Tepiditoga)
Genes are placed on KEGG's reference pathway by orthology. The organism may not use every step.
Class: Genetic Information Processing > Folding, sorting and degradation

## Genes
  eno (OSSY52_19620): enolase [K01689; EC 4.2.1.11]
  pnp (OSSY52_22200): polyribonucleotide nucleotidyltransferase [K00962; EC 2.7.7.8]
  rnr (OSSY52_14920): ribonuclease R [K12573; EC 3.1.13.1]
  OSSY52_04110: RNA helicase [K05592; EC 5.6.2.7]
  OSSY52_21170: hypothetical protein [K03654; EC 5.6.2.4]
  rho (OSSY52_10660): transcription termination factor Rho [K03628]
  rny (OSSY52_05980): ribonuclease Y [K18682; EC 3.1.-.-]
  pfkA (OSSY52_15090): ATP-dependent 6-phosphofructokinase [K00850; EC 2.7.1.11]
  dnaK (OSSY52_13070): chaperone protein DnaK [K04043]
  groL (OSSY52_08550): 60 kDa chaperonin [K04077; EC 5.6.1.7]
  hfq (OSSY52_14270): RNA-binding protein Hfq [K03666]
